3-deoxy-D-manno-octulosonate biosynthesis in Ketogulonicigenium robustum

Class: Carbohydrate biosynthesis. Proteins placed by automatic annotation (unreviewed entries).

Sub-pathway: 3-deoxy-D-manno-octulosonate from D-ribulose 5-phosphate
Step 2 of 3: 3-deoxy-8-phosphooctulonate synthase (EC 2.5.1.55). Genes: kdsA (BVG79_00122, A0A1W6NW84)
  D-arabinose 5-phosphate + phosphoenolpyruvate + H2O = 3-deoxy-alpha-D-manno-2-octulosonate-8-phosphate + phosphate [RHEA:14053]
